Phenylalanine metabolism in Achromobacter xylosoxidans ERR2221246
Subsystem of AGORA2 Achromobacter xylosoxidans ERR2221246, a genome-scale metabolic model of Achromobacter xylosoxidans ERR2221246, version 2.01. It holds 20 reactions and 23 genes.

- 3-hydroxycinnamic acid + H+ + NADH + O2 -> 2,3-dihydroxicinnamic acid + H2O + NAD+ in the cytosol. 3-hydroxycinnamate hydroxylase (EC 1.14.13.-), encoded by ERR2221246.contigs.RAST.CDS.2455.
- 3-(3-hydroxy-phenyl)propionate + H+ + NADH + O2 -> 3-(2,3-Dihydroxyphenyl)propanoate + H2O + NAD+ in the cytosol. 3-(3-hydroxy-phenyl)propionate hydroxylase (EC 1.14.13.-), encoded by ERR2221246.contigs.RAST.CDS.2455.
- D-Erythrose 4-phosphate + H2O + Phosphoenolpyruvate -> 2-Dehydro-3-deoxy-D-arabino-heptonate 7-phosphate + phosphate in the cytosol. 3-deoxy-D-arabino-heptulosonate 7-phosphate synthetase (EC 4.1.2.15), encoded by unknown gene and (ERR2221246.contigs.RAST.CDS.5677 or ERR2221246.contigs.RAST.CDS.4548) and unknown gene.
- 2-Dehydro-3-deoxy-D-arabino-heptonate 7-phosphate -> 3-Dehydroquinate + phosphate in the cytosol. 3-dehydroquinate synthase (EC 4.2.3.4), encoded by ERR2221246.contigs.RAST.CDS.2974.
- 3-Dehydroquinate -> 3-Dehydroshikimate + H2O in the cytosol. 3-dehydroquinate dehydratase, irreversible (EC 4.2.1.10), encoded by ERR2221246.contigs.RAST.CDS.2165.
- 3-Dehydroshikimate + H+ + NADPH <-> NADP+ + Shikimate in the cytosol. shikimate dehydrogenase (EC 1.1.1.25), encoded by ERR2221246.contigs.RAST.CDS.3360 or ERR2221246.contigs.RAST.CDS.2176 or ERR2221246.contigs.RAST.CDS.4726.
- ATP + Shikimate -> ADP + H+ + Shikimate 5-phosphate in the cytosol. shikimate kinase (EC 2.7.1.71), encoded by ERR2221246.contigs.RAST.CDS.2973.
- Phosphoenolpyruvate + Shikimate 5-phosphate <-> 5-O-(1-Carboxyvinyl)-3-phosphoshikimate + phosphate in the cytosol. 3-phosphoshikimate 1-carboxyvinyltransferase (EC 2.5.1.19), encoded by ERR2221246.contigs.RAST.CDS.4374 or ERR2221246.contigs.RAST.CDS.3601.
- 5-O-(1-Carboxyvinyl)-3-phosphoshikimate -> chorismate + phosphate in the cytosol. chorismate synthase (EC 4.2.3.5), encoded by ERR2221246.contigs.RAST.CDS.470.
- chorismate -> Prephenate in the cytosol. chorismate mutase (EC 5.4.99.5), encoded by ERR2221246.contigs.RAST.CDS.1412.
- L-Arogenate + Oxaloacetate <-> L-aspartate + Prephenate in the cytosol. L-arogenate:2-oxoglutarate aminotransferase (EC 2.6.1.57), encoded by ERR2221246.contigs.RAST.CDS.4372.
- H+ + Prephenate -> CO2 + H2O + keto-phenylpyruvate in the cytosol. prephenate dehydratase (EC 4.2.1.51), encoded by ERR2221246.contigs.RAST.CDS.5039 or ERR2221246.contigs.RAST.CDS.4371.
- 2-Oxoglutarate + L-phenylalanine <-> L-glutamate + keto-phenylpyruvate in the cytosol. Phenylalanine Transaminase (EC 2.6.1.1, 2.6.1.42, 2.6.1.5, 2.6.1.57, 2.6.1.58, 2.6.1.9), encoded by (ERR2221246.contigs.RAST.CDS.4372 and (ERR2221246.contigs.RAST.CDS.3499 or ERR2221246.contigs.RAST.CDS.506)) or ERR2221246.contigs.RAST.CDS.5213.
- O2 + keto-phenylpyruvate -> 2-Hydroxyphenylacetate + CO2 in the cytosol. Phenylpyruvate:Oxygen Oxidoreductase (Hydroxylating, Decarboxylating) (EC 1.13.11.27), encoded by ERR2221246.contigs.RAST.CDS.1965.
- H+ + Melilotate + NADH + O2 -> 3-(2,3-Dihydroxyphenyl)propanoate + H2O + NAD+ in the cytosol. Melilotate 3-monooxygenase (EC 1.14.13.4), encoded by ERR2221246.contigs.RAST.CDS.2455.
- H2O + 2-Oxopent-4-enoate -> 4-Hydroxy-2-oxopentanoate in the cytosol. 2-oxopent-4-enoate hydratase (EC 4.2.1.80), encoded by ERR2221246.contigs.RAST.CDS.666.
- 4-Hydroxy-2-oxopentanoate -> Acetaldehyde + Pyruvate in the cytosol. 4-hydroxy-2-oxopentanoate aldolase (EC 4.1.3.39), encoded by ERR2221246.contigs.RAST.CDS.4896.
- ATP + CoA + phenylacetate -> AMP + phenylacetyl-CoA(4-) + Diphosphate in the cytosol. Phenylacetate Coenzyme A Ligase (EC 6.2.1.30), encoded by ERR2221246.contigs.RAST.CDS.4421.
- H2O + O2 + phenylacetyl-CoA(4-) -> cis-dihydrodiol derivative of phenylacetyl-CoA in the cytosol. predicted multicomponent oxygenase/reductase subunit for phenylacetic acid degradation (EC 1.14.13.149), no gene assigned.
- CoA + cis-dihydrodiol derivative of phenylacetyl-CoA + H2O -> Acetyl-CoA + 3-hydroxyadipyl-CoA in the cytosol. Beta-ketoadipyl-CoA thiolase (EC 2.3.1.16), no gene assigned.

Genes: ERR2221246.contigs.RAST.CDS.2455, ERR2221246.contigs.RAST.CDS.1412, ERR2221246.contigs.RAST.CDS.470, ERR2221246.contigs.RAST.CDS.5677, ERR2221246.contigs.RAST.CDS.4548, ERR2221246.contigs.RAST.CDS.2974, ERR2221246.contigs.RAST.CDS.2165, ERR2221246.contigs.RAST.CDS.4896, ERR2221246.contigs.RAST.CDS.4372, ERR2221246.contigs.RAST.CDS.666, ERR2221246.contigs.RAST.CDS.4421, ERR2221246.contigs.RAST.CDS.3499, ERR2221246.contigs.RAST.CDS.506, ERR2221246.contigs.RAST.CDS.5213, ERR2221246.contigs.RAST.CDS.5039, ERR2221246.contigs.RAST.CDS.4371, ERR2221246.contigs.RAST.CDS.1965, ERR2221246.contigs.RAST.CDS.4374, ERR2221246.contigs.RAST.CDS.3601, ERR2221246.contigs.RAST.CDS.3360, ERR2221246.contigs.RAST.CDS.2176, ERR2221246.contigs.RAST.CDS.4726, ERR2221246.contigs.RAST.CDS.2973